Organism: Emcibacter nanhaiensis. Proteins placed by automatic annotation (unreviewed entries).

Sub-pathway: (S)-dihydroorotate from bicarbonate
Step 1 of 3: carbamoyl-phosphate synthase (glutamine-hydrolyzing) (EC 6.3.5.5); glutaminase (EC 3.5.1.2). Genes: carA (FIV46_16530, A0A501PBZ0)
  hydrogencarbonate + L-glutamine + 2 ATP + H2O = carbamoyl phosphate + L-glutamate + 2 ADP + phosphate + 2 H(+) [RHEA:18633]
  L-glutamine + H2O = L-glutamate + NH4(+) [RHEA:15889]
Step 1 of 3: carbamoyl-phosphate synthase (glutamine-hydrolyzing) (EC 6.3.5.5); carbamoyl-phosphate synthase (ammonia) (EC 6.3.4.16). Genes: carB (FIV46_16535, A0A501PBC7)
  hydrogencarbonate + L-glutamine + 2 ATP + H2O = carbamoyl phosphate + L-glutamate + 2 ADP + phosphate + 2 H(+) [RHEA:18633]
  hydrogencarbonate + NH4(+) + 2 ATP = carbamoyl phosphate + 2 ADP + phosphate + 2 H(+) [RHEA:18029]
Step 2 of 3: aspartate carbamoyltransferase (EC 2.1.3.2). Genes: pyrB (FIV46_03525, A0A501PRK6)
  carbamoyl phosphate + L-aspartate = N-carbamoyl-L-aspartate + phosphate + H(+) [RHEA:20013]

Sub-pathway: orotate from (S)-dihydroorotate (quinone route)
Step 1 of 1: dihydroorotate dehydrogenase (quinone) (EC 1.3.5.2). Genes: pyrD (FIV46_09695, A0A501PHT5)
  (S)-dihydroorotate + a quinone = orotate + a quinol [RHEA:30187]

Sub-pathway: UMP from orotate
Step 1 of 2: orotate phosphoribosyltransferase (EC 2.4.2.10). Genes: pyrE (FIV46_00620, A0A501PQ28)
  orotidine 5'-phosphate + diphosphate = orotate + 5-phospho-alpha-D-ribose 1-diphosphate [RHEA:10380]
Step 2 of 2: orotidine-5'-phosphate decarboxylase (EC 4.1.1.23). Genes: pyrF (FIV46_06465, A0A501PN31)
  orotidine 5'-phosphate + H(+) = UMP + CO2 [RHEA:11596]

Not placed at a step:
Other members. Genes: FIV46_12710 (A0A501PF63), pyrC (FIV46_13605, A0A501PG25)

Pathway: UMP biosynthesis via de novo pathway (pyrimidine metabolism) in Emcibacter nanhaiensis.
